FAD biosynthesis in Streptomyces phaeolivaceus

Class: Cofactor biosynthesis. Proteins placed by automatic annotation (unreviewed entries).

Sub-pathway: FAD from FMN
Step 1 of 1: FAD synthase (EC 2.7.7.2); riboflavin kinase (EC 2.7.1.26). Genes: F9278_35950 (A0A5P8KC12)
  FMN + ATP + H(+) = FAD + diphosphate [RHEA:17237]
  riboflavin + ATP = FMN + ADP + H(+) [RHEA:14357]
